Proteasomal Pup-dependent pathway in Nakamurella flava

Class: Protein degradation. Proteins placed by automatic annotation (unreviewed entries).

Other members. Genes: prcA (FDO65_02930, A0A4U6QJP3), pup (FDO65_02920, A0A4U6QKM1), pafA (FDO65_02960, A0A4U6QKP3), prcB (FDO65_02925, A0A4U6QPU8)
